Phosphatidylethanolamine biosynthesis in Bacteroides caccae CL03T12C61

Class: Phospholipid metabolism. Proteins placed by automatic annotation (unreviewed entries).

Sub-pathway: phosphatidylethanolamine from CDP-diacylglycerol
Step 2 of 2: phosphatidylserine decarboxylase (EC 4.1.1.65). Genes: psd (HMPREF1061_04039, I9PKY2)
  a 1,2-diacyl-sn-glycero-3-phospho-L-serine + H(+) = a 1,2-diacyl-sn-glycero-3-phosphoethanolamine + CO2 [RHEA:20828]
